Gluconeogenesis in Mycoavidus cysteinexigens

Class: Carbohydrate biosynthesis. Proteins placed by automatic annotation (unreviewed entries).

Member: pyruvate, water dikinase (EC 2.7.9.2). Genes: MCB1EB_0867 (A0A2Z6EUD9)
  pyruvate + ATP + H2O = phosphoenolpyruvate + AMP + phosphate + 2 H(+) [RHEA:11364]
Member: glucose-6-phosphate isomerase (EC 5.3.1.9). Genes: pgi (MCB1EB_1257, A0A2Z6EVH9)
  alpha-D-glucose 6-phosphate = beta-D-fructose 6-phosphate [RHEA:11816]
Member: triose-phosphate isomerase (EC 5.3.1.1). Genes: tpiA (MCB1EB_1694, A0A2Z6EXL9)
  D-glyceraldehyde 3-phosphate = dihydroxyacetone phosphate [RHEA:18585]
